# Protein export - Alteromonas australica H 17
KEGG pathway aal03060
Organism: Alteromonas australica H 17 (Prokaryotes > Bacteria > other Gammaproteobacteria > Alteromonas)
The steps and any description are KEGG's general ones. This genome's genes are matched to them by orthology.
Class: Genetic Information Processing > Folding, sorting and degradation

The protein export is the active transport of proteins from the cytoplasm to the exterior of the cell, or to the periplasmic compartment in Gram-negative bacteria. The sec dependent pathway is the general protein export system that transports newly synthesized proteins into or across the cell membrane. The translocation channel is formed from a conserved trimeric membrane protein complex, called the Sec61/SecY complex. The twin-arginine translocation (Tat) pathway is another protein transport system that transports folded proteins in bacteria, archaea, and chloroplasts. Many Tat systems comprise three functionally different membrane proteins, TatA, TatB, and TatC, but TatA and TatE seem to have overlapping functions, with TatA having by far the more important role.

## Genes
- secY (EP13_16690): preprotein translocase subunit SecY [K03076]
- EP13_17275: preprotein translocase subunit SecE [K03073]
- EP13_09215: preprotein translocase subunit SecG [K03075]
- secD (EP13_13050): preprotein translocase subunit SecD [K03072]
- EP13_13045: preprotein translocase subunit SecF [K03074]
- EP13_04005: preprotein translocase subunit SecD/SecF [K12257]
- yajC (EP13_13055): preprotein translocase subunit YajC [K03210]
- EP13_19215: membrane protein insertase [K03217]
- secA (EP13_14415): preprotein translocase subunit SecA [K03070; EC 7.4.2.8]
- EP13_02400: preprotein translocase subunit SecB [K03071]
- EP13_06550: signal recognition particle [K03106; EC 3.6.5.4]
- EP13_17065: hypothetical protein [K03110]
- EP13_02505: preprotein translocase subunit TatA [K03116]
- EP13_02510: translocase [K03117]
- EP13_02515: twin-arginine protein translocation system subunit TatC [K03118]
- EP13_12630: signal peptidase [K03100; EC 3.4.21.89]
- EP13_12765: lipoprotein signal peptidase [K03101; EC 3.4.23.36]
